A KEGG organism pathway
Organism: Glycocaulis abyssi (Prokaryotes > Bacteria > Alphaproteobacteria > Glycocaulis)
Projected from a reference pathway through KEGG orthologs, so not all of it need apply to this organism.
Only part of this genome's gene assignments is listed here.

Reactions:
  Chorismate => Anthranilate. Chorismate + L-Glutamine <=> Anthranilate + Pyruvate + L-Glutamate (R00986, EC 4.1.3.27). Catalysed by anthranilate synthase component I: trpE (AB6B38_03660).

Name of this pathway: Phenazine biosynthesis - Glycocaulis abyssi
KEGG pathway gaby00405
Class: Metabolism > Biosynthesis of other secondary metabolites
